Fructose and mannose metabolism in Ardenticatena maritima 110S
Subsystem of AGORA2 Ardenticatena maritima 110S, a genome-scale metabolic model of Ardenticatena maritima 110S, version 2.01. It holds 7 reactions and 10 genes.

1. mannose-1-phosphate guanylyltransferase (MAN1PT), EC 2.7.7.13
   GTP + H+ + D-Mannose 1-phosphate -> GDP-alpha-D-mannose(2-) + Diphosphate  (cytosol)
   Genes: ARMA_RS10055

2. GDP-D-Mannose Dehydratase (GMAND), EC 4.2.1.47
   GDP-alpha-D-mannose(2-) -> GDP-4-dehydro-6-deoxy-alpha-D-mannose(2-) + H2O  (cytosol)
   Genes: ARMA_RS04805 or ARMA_RS04810

3. Mannose-1-Phosphate Guanylyltransferase (GDP) (MAN1PT2), EC 2.7.7.22
   GDP + H+ + D-Mannose 1-phosphate -> GDP-alpha-D-mannose(2-) + phosphate  (cytosol)
   Genes: ARMA_RS14870 or ARMA_RS14865

4. Alpha-galactosidase (EC 3.2.1.22) (MANA4)
   H2O + mannotriose (beta-1,4) <-> D-Galactose + Melibiose  (cytosol)
   Genes: ARMA_RS05800

5. Phosphomannomutase (PMANM), EC 5.4.2.8
   D-Mannose 1-phosphate <-> D-Mannose 6-phosphate  (cytosol)
   Genes: ARMA_RS03575 or ARMA_RS10055

6. xylose isomerase (XYLI2), EC 5.3.1.5
   D-glucose <-> D-Fructose  (cytosol)
   Genes: ARMA_RS03755

7. Hexokinase (D-Fructose:ATP) (HEX7), EC 2.7.1.1, 2.7.1.4
   ATP + D-Fructose -> ADP + D-Fructose 6-phosphate + H+  (cytosol)
   Genes: ARMA_RS07550 or ARMA_RS14495